Protoporphyrin-IX biosynthesis in Metabacillus sediminilitoris

Class: Porphyrin-containing compound metabolism. Proteins placed by automatic annotation (unreviewed entries).

Sub-pathway: 5-aminolevulinate from L-glutamyl-tRNA(Glu)
Step 1 of 2: glutamyl-tRNA reductase (EC 1.2.1.70). Genes: hemA (E6W99_04235, A0A4S4C2F2)
  (S)-4-amino-5-oxopentanoate + tRNA(Glu) + NADP(+) = L-glutamyl-tRNA(Glu) + NADPH + H(+) [RHEA:12344]
Step 2 of 2: glutamate-1-semialdehyde 2,1-aminomutase (EC 5.4.3.8). Genes: hemL (E6W99_17220, A0A4S4BT97), hemL (E6W99_04210, A0A4S4C7S4)
  (S)-4-amino-5-oxopentanoate = 5-aminolevulinate [RHEA:14265]

Sub-pathway: coproporphyrinogen-III from 5-aminolevulinate
Step 1 of 4: porphobilinogen synthase (EC 4.2.1.24). Genes: hemB (E6W99_04215, A0A4V3WFV4)
  2 5-aminolevulinate = porphobilinogen + 2 H2O + H(+) [RHEA:24064]
Step 4 of 4: uroporphyrinogen decarboxylase (EC 4.1.1.37). Genes: hemE (E6W99_10945, A0A4S4BYF0)
  uroporphyrinogen III + 4 H(+) = coproporphyrinogen III + 4 CO2 [RHEA:19865]
